Lipoate biosynthesis in Myroides profundi D25

Genome GCF_000833025.1 (Bacteroidota); 2 of 3 orthologous groups present.

- LipA, Lipoate synthase (COG0320; EC 2.8.1.8): MPR_RS04475 (WP_041889613.1, 290 aa)
- LipB, Lipoate-protein ligase B (COG0321; EC 2.3.1.181): MPR_RS16220 (WP_006259662.1, 234 aa)
Not found in this genome: LplA (COG0095)
